# Protein modification > lipidation

Organism: Oryza brachyantha
Source: MapMan bin assignment (PLAZA 5.0)

Protein modification > lipidation > N-terminal myristoylation (1):
OB01G37340

Protein modification > lipidation > Cys-linked prenylation (4):
LOC102705494, LOC102709026, LOC102716363, OB04G37890

Protein modification > lipidation > Cys-linked S-acylation (3):
- OB11G22790
- LOC102712643 (protein S-acyltransferase 24-like)
- OB02G15670

Protein modification > lipidation > glycophosphatidylinositol (GPI) anchor addition (22):
- OB02G17950
- OB05G22200
- LOC102703836 (mannosyltransferase APTG1)
- LOC102722174 (glycosylphosphatidylinositol anchor attachment 1 protein)
- OB12G20600
- LOC102720790 (probable N-acetylglucosaminyl-phosphatidylinositol de-N-acetylase)
- OB01G52540
- OB02G29690
- OB05G14270
- LOC102715543 (phosphatidylinositol N-acetylglucosaminyltransferase subunit C)
- OB11G20620
- OB12G24530
- LOC102715547 (GPI ethanolamine phosphate transferase 1)
- OB03G36480
- OB02G19290
- LOC102711418 (GPI ethanolamine phosphate transferase 3)
- OB03G12250
- LOC102718899 (phosphatidylinositol glycan anchor biosynthesis class U protein-like)
- LOC102700678 (GPI transamidase component PIG-S)
- OB03G35010
- OB05G18130
- LOC102704821 (phosphatidylinositol N-acetylglucosaminyltransferase subunit A)

Identifier: 18.3
Parent bin: Protein modification
Child terms with annotated genes: Protein modification > lipidation > N-terminal myristoylation (1); Protein modification > lipidation > Cys-linked prenylation (4); Protein modification > lipidation > Cys-linked S-acylation (3); Protein modification > lipidation > glycophosphatidylinositol (GPI) anchor addition (22)
